# Cobalamin transport and metabolism - Thermobispora bispora
KEGG pathway tbi04980
Organism: Thermobispora bispora (Prokaryotes > Bacteria > Actinomycetota > Thermobispora)
Derived from the reference map by orthology, which does not show that the pathway is active here.
Class: Organismal Systems > Digestive system

[Interactions and regulation (reference wiring, genes placed by orthology)]
Tbis_0903 [MMAB] activates Cob(II)alamin by binding.
Cobamide coenzyme activates Tbis_1920 [MUT]/Tbis_1921 [MUT].
Cobamide coenzyme binds Tbis_1919 [MMAA].
Tbis_1919 [MMAA] binds Tbis_1920 [MUT]/Tbis_1921 [MUT].

[Genes]
Tbis_1854: methionine synthase [K00548; EC 2.1.1.13]
Tbis_0903: ATP/cobalamin adenosyltransferase [K00798; EC 2.5.1.17]
Tbis_1920: methylmalonyl-CoA mutase, large subunit [K01847; EC 5.4.99.2]
Tbis_1921: Methylmalonyl-CoA mutase [K01847; EC 5.4.99.2]
Tbis_1919: GTPase [K07588; EC 3.6.5.-]
